Bacterial chemotaxis - Fervidibacter sacchari
KEGG pathway fsh02030
Organism: Fervidibacter sacchari (Prokaryotes > Bacteria > Bacteria incertae sedis > Fervidibacter)
The steps and any description are KEGG's general ones. This genome's genes are matched to them by orthology.
Class: Cellular Processes > Cell motility

## Interactions and regulation (reference wiring, genes placed by orthology)
fliN inhibits Q2T83_07000 [cheY]/Q2T83_10810 [cheY] by dephosphorylation.
Q2T83_07000 [cheY]/Q2T83_10810 [cheY] acts indirectly on the complex of fliN + Q2T83_12120 [fliM] + fliG.
The complex of fliN + Q2T83_12120 [fliM] + fliG acts indirectly on the complex of Q2T83_12140 [motA] + Q2T83_12135 [motB].
D-Ribose activates Q2T83_01165 [rbsB] group (Q2T83_01165 [rbsB], Q2T83_01805 [rbsB], Q2T83_08675 [rbsB], Q2T83_11300 [rbsB]).

## Genes
Q2T83_01165: substrate-binding domain-containing protein [K10439]
Q2T83_01805: sugar-binding protein [K10439]
Q2T83_08675: sugar-binding protein [K10439]
Q2T83_11300: ABC transporter substrate-binding protein [K10439]
Q2T83_07000: response regulator [K03413]
Q2T83_10810: response regulator [K03413]
fliG (Q2T83_12180): flagellar motor switch protein FliG [K02410]
Q2T83_12120: FliM/FliN family flagellar motor switch protein [K02416]
fliN (Q2T83_12115): flagellar motor switch protein FliN [K02417]
Q2T83_12140: flagellar motor protein [K02556]
Q2T83_12135: flagellar motor protein MotB [K02557]
